Photosystem I in Capsulimonas corticalis AX-7

Genome GCF_003574315.2 (Other_Bacteria); 3 of 17 orthologous groups present.

- PsaC, Photosystem I reaction center iron-sulfur center subunit VII, PsaC (COG5703): D5261_RS12175 (WP_119321293.1, 110 aa), D5261_RS14625 (WP_119320584.1, 114 aa), D5261_RS16000 (WP_119320325.1, 113 aa), D5261_RS31895 (WP_119321809.1, 112 aa)
- Ycf3, Photosystem I assembly protein Ycf3, contains TPR repeats (COG5713): D5261_RS03025 (WP_119323994.1, 991 aa)
- Ycf37, Photosystem I assembly protein Ycf37, contains TPR repeats (COG5714): D5261_RS22080 (WP_119322001.1, 792 aa), D5261_RS26475 (WP_125205763.1, 427 aa)
Not found in this genome: PsaA (COG5701), PsaB (COG5702), PsaD (COG5704), PsaE (COG5705), PsaF (COG5706), PsaI (COG5707), PsaJ (COG5708), PsaK (COG5709), PsaL (COG5710), PsaM (COG5711), Ycf4 (COG5712), Ycf33 (COG5715), LHCA5 (COG5743), PsaX (COG5745)
